Organism: Paraclostridium benzoelyticum. Proteins placed by automatic annotation (unreviewed entries).

Sub-pathway: S-adenosylmethioninamine from S-adenosyl-L-methionine
Step 1 of 1: adenosylmethionine decarboxylase (EC 4.1.1.50). Genes: speH (VN21_07410, A0A0M3DHQ4)
  S-adenosyl-L-methionine + H(+) = S-adenosyl 3-(methylsulfanyl)propylamine + CO2 [RHEA:15981]

Pathway: S-adenosylmethioninamine biosynthesis (amine and polyamine biosynthesis) in Paraclostridium benzoelyticum.
